# Nicotinate and nicotinamide metabolism - Microlunatus elymi
KEGG pathway mik00760
Organism: Microlunatus elymi (Prokaryotes > Bacteria > Actinomycetota > Microlunatus)
Projected from a reference pathway through KEGG orthologs, so not all of it need apply to this organism.
Only part of this genome's gene assignments is listed here.
Class: Metabolism > Metabolism of cofactors and vitamins

NAD biosynthesis, aspartate => quinolinate => NAD (module M00115, partly present)
(1) L-Aspartate => Iminoaspartate. L-Aspartate + Oxygen <=> Iminoaspartate + Hydrogen peroxide (R00481, EC 1.4.3.16). Catalysed by L-aspartate oxidase: nadB (FOE78_20805).
(2) Iminoaspartate => Quinolinate. Quinolinate + 2 H2O + Orthophosphate <=> Iminoaspartate + Glycerone phosphate (R04292, EC 2.5.1.72). Catalysed by quinolinate synthase: nadA (FOE78_20800).
(3) Quinolinate => Nicotinate D-ribonucleotide. Reaction R03348.
(4) Nicotinate D-ribonucleotide <=> Deamino-NAD+. ATP + Nicotinate D-ribonucleotide <=> Diphosphate + Deamino-NAD+ (R03005, EC 2.7.7.18). Catalysed by nicotinate-nucleotide adenylyltransferase: FOE78_08785.
(5) Deamino-NAD+ => NAD+. Reaction R00189 or R00257.

Further reactions
- Succinate semialdehyde => Succinate. Succinate semialdehyde + NAD+ + H2O <=> Succinate + NADH + H+ (R00713, EC 1.2.1.16). Catalysed by succinate-semialdehyde dehydrogenase / glutarate-semialdehyde dehydrogenase: FOE78_15760.
- Succinate semialdehyde => Succinate. Succinate semialdehyde + NADP+ + H2O <=> Succinate + NADPH + H+ (R00714, EC 1.2.1.16, 1.2.1.79). Catalysed by succinate-semialdehyde dehydrogenase / glutarate-semialdehyde dehydrogenase: FOE78_15760.
- Nicotinate D-ribonucleotide => Nicotinate D-ribonucleoside. Nicotinate D-ribonucleotide + H2O <=> Nicotinate D-ribonucleoside + Orthophosphate (R03346, EC 3.1.3.5). Catalysed by 5'-nucleotidase: FOE78_21465.
- Nicotinate D-ribonucleoside <=> Nicotinate. Nicotinate D-ribonucleoside + Orthophosphate <=> Nicotinate + alpha-D-Ribose 1-phosphate + H+ (R02295, EC 2.4.2.1). Catalysed by purine-nucleoside phosphorylase: FOE78_06935.
- Deamino-NAD+ => Nicotinate D-ribonucleotide. Deamino-NAD+ + H2O <=> AMP + Nicotinate D-ribonucleotide (R03004, EC 3.6.1.22). Catalysed by NAD+ diphosphatase: nudC (FOE78_11500).
- NAD+ => Nicotinamide D-ribonucleotide. NAD+ + H2O <=> AMP + Nicotinamide D-ribonucleotide (R00103, EC 3.6.1.22). Catalysed by NAD+ diphosphatase: nudC.
- Nicotinamide D-ribonucleotide <=> NAD+. ATP + Nicotinamide D-ribonucleotide <=> Diphosphate + NAD+ (R00137, EC 2.7.7.18). Catalysed by nicotinate-nucleotide adenylyltransferase: FOE78_08785.
- Nicotinamide D-ribonucleotide => Nicotinamide-beta-riboside. Nicotinamide D-ribonucleotide + H2O <=> Nicotinamide-beta-riboside + Orthophosphate (R02323, EC 3.1.3.5). Catalysed by 5'-nucleotidase: FOE78_21465.
- Nicotinamide-beta-riboside <=> Nicotinamide. Nicotinamide-beta-riboside + Orthophosphate <=> Nicotinamide + alpha-D-Ribose 1-phosphate (R02294, EC 2.4.2.1). Catalysed by purine-nucleoside phosphorylase: FOE78_06935.
